MapMan bin: Vesicle trafficking > post-Golgi trafficking > clathrin coated vesicle (CCV) machinery > AP-5 cargo adaptor complex > large subunit beta (AP5B)
Species: Calamus simplicifolius
Database: MapMan bin assignment (PLAZA 5.0)
Identifier: 22.3.1.6.2
Parent bin: Vesicle trafficking > post-Golgi trafficking > clathrin coated vesicle (CCV) machinery > AP-5 cargo adaptor complex

Genes assigned to this bin (1):
- CALSI_Maker00034979
